# DNA damage response > homologous recombination repair (HR) > BRCC DNA-damage response complex > component BRCC36

Organism: Anthoceros agrestis
Source: MapMan bin assignment (PLAZA 5.0)

Genes assigned to this bin (1):
- AagrBONN_evm.TU.Sc2ySwM_368.2431

Identifier: 14.3.2.2
Parent bin: DNA damage response > homologous recombination repair (HR) > BRCC DNA-damage response complex
